A KEGG organism pathway
Organism: Halopseudomonas pelagia (Prokaryotes > Bacteria > other Gammaproteobacteria > Halopseudomonas)
Projected from a reference pathway through KEGG orthologs, so not all of it need apply to this organism.

[Reactions]
* L-Tyrosine <=> 3-(4-Hydroxyphenyl)pyruvate. L-Tyrosine + 2-Oxoglutarate <=> 3-(4-Hydroxyphenyl)pyruvate + L-Glutamate (R00734, EC 2.6.1.1, 2.6.1.57, 2.6.1.9). Catalysed by aspartate aminotransferase: EAO82_06165; histidinol-phosphate aminotransferase: EAO82_05730, EAO82_08535; aromatic-amino-acid transaminase: EAO82_11855.
* Prephenate => 3-(4-Hydroxyphenyl)pyruvate. Prephenate + NAD+ <=> 3-(4-Hydroxyphenyl)pyruvate + CO2 + NADH + H+ (R01728, EC 1.3.1.12). Catalysed by cyclohexadieny/prephenate dehydrogenase / 3-phosphoshikimate 1-carboxyvinyltransferase: EAO82_08540.

This pathway is Novobiocin biosynthesis - Halopseudomonas pelagia.
KEGG pathway hpeg00401
Class: Metabolism > Biosynthesis of other secondary metabolites
